UMP biosynthesis via de novo pathway in Kushneria sinocarnis

Class: Pyrimidine metabolism. Proteins placed by automatic annotation (unreviewed entries).

Sub-pathway: (S)-dihydroorotate from bicarbonate
Step 1 of 3: carbamoyl-phosphate synthase (glutamine-hydrolyzing) (EC 6.3.5.5); glutaminase (EC 3.5.1.2). Genes: carA (C7446_3169, A0A420WSP2)
  hydrogencarbonate + L-glutamine + 2 ATP + H2O = carbamoyl phosphate + L-glutamate + 2 ADP + phosphate + 2 H(+) [RHEA:18633]
  L-glutamine + H2O = L-glutamate + NH4(+) [RHEA:15889]
Step 1 of 3: carbamoyl-phosphate synthase (glutamine-hydrolyzing) (EC 6.3.5.5); carbamoyl-phosphate synthase (ammonia) (EC 6.3.4.16). Genes: carB (C7446_3170, A0A420WTL0)
  hydrogencarbonate + L-glutamine + 2 ATP + H2O = carbamoyl phosphate + L-glutamate + 2 ADP + phosphate + 2 H(+) [RHEA:18633]
  hydrogencarbonate + NH4(+) + 2 ATP = carbamoyl phosphate + 2 ADP + phosphate + 2 H(+) [RHEA:18029]
Step 2 of 3: aspartate carbamoyltransferase (EC 2.1.3.2). Genes: C7446_0172 (A0A420X0T8)
  carbamoyl phosphate + L-aspartate = N-carbamoyl-L-aspartate + phosphate + H(+) [RHEA:20013]

Sub-pathway: orotate from (S)-dihydroorotate (quinone route)
Step 1 of 1: dihydroorotate dehydrogenase (quinone) (EC 1.3.5.2). Genes: pyrD (C7446_2950, A0A420WTG9)
  (S)-dihydroorotate + a quinone = orotate + a quinol [RHEA:30187]

Sub-pathway: UMP from orotate
Step 1 of 2: orotate phosphoribosyltransferase (EC 2.4.2.10). Genes: pyrE (C7446_2087, A0A420WWT2)
  orotidine 5'-phosphate + diphosphate = orotate + 5-phospho-alpha-D-ribose 1-diphosphate [RHEA:10380]
Step 2 of 2: orotidine-5'-phosphate decarboxylase (EC 4.1.1.23). Genes: pyrF (C7446_2178, A0A420WV84)
  orotidine 5'-phosphate + H(+) = UMP + CO2 [RHEA:11596]
